MapMan bin: Photosynthesis > carbon dioxide-bicarbonate interconversion
Species: Olea europaea
Database: MapMan bin assignment (PLAZA 5.0)
Identifier: 1.5
Parent bin: Photosynthesis
Child terms with annotated genes: Photosynthesis > carbon dioxide-bicarbonate interconversion > alpha-type carbonic anhydrase (8); Photosynthesis > carbon dioxide-bicarbonate interconversion > beta-type carbonic anhydrase (9)

Photosynthesis > carbon dioxide-bicarbonate interconversion > alpha-type carbonic anhydrase (8):
Oeu001287.1, Oeu002972.1, Oeu002975.1, Oeu002979.1, Oeu005044.1, Oeu041481.1, Oeu041482.1, Oeu047863.1

Photosynthesis > carbon dioxide-bicarbonate interconversion > beta-type carbonic anhydrase (9):
- Oeu014860.1
- Oeu054053.2
- Oeu056397.1
- Oeu057819.1
- Oeu043021.1
- Oeu014190.1
- Oeu043083.1
- Oeu043053.1
- Oeu062923.1
